Pathway: Galactose metabolism - Thermomonas carbonis
KEGG pathway tcn00052
Organism: Thermomonas carbonis (Prokaryotes > Bacteria > other Gammaproteobacteria > Thermomonas)
The steps and any description are KEGG's general ones. This genome's genes are matched to them by orthology.
Class: Metabolism > Carbohydrate metabolism

Galactonate degradation, De Ley-Doudoroff pathway, galactonate => glycerate-3P (module M00552, complete in this genome)
1) D-Galactonate => 2-Dehydro-3-deoxy-D-galactonate. D-Galactonate <=> 2-Dehydro-3-deoxy-D-galactonate + H2O (R03033, EC 4.2.1.6). Catalysed by galactonate dehydratase: dgoD (H9L16_13135).
2) 2-Dehydro-3-deoxy-D-galactonate => 2-Dehydro-3-deoxy-6-phospho-D-galactonate. ATP + 2-Dehydro-3-deoxy-D-galactonate <=> ADP + 2-Dehydro-3-deoxy-6-phospho-D-galactonate (R03387, EC 2.7.1.58). Catalysed by 2-dehydro-3-deoxygalactonokinase: H9L16_13125.
3) 2-Dehydro-3-deoxy-6-phospho-D-galactonate => D-Glyceraldehyde 3-phosphate. 2-Dehydro-3-deoxy-6-phospho-D-galactonate <=> Pyruvate + D-Glyceraldehyde 3-phosphate (R01064, EC 4.1.2.21). Catalysed by 2-dehydro-3-deoxyphosphogalactonate aldolase: H9L16_13140.
4) D-Glyceraldehyde 3-phosphate => 3-Phospho-D-glyceroyl phosphate. D-Glyceraldehyde 3-phosphate + Orthophosphate + NAD+ <=> 3-Phospho-D-glyceroyl phosphate + NADH + H+ (R01061, EC 1.2.1.12). Catalysed by glyceraldehyde 3-phosphate dehydrogenase (phosphorylating): gap (H9L16_02120).
5) 3-Phospho-D-glyceroyl phosphate => 3-Phospho-D-glycerate. ATP + 3-Phospho-D-glycerate <=> ADP + 3-Phospho-D-glyceroyl phosphate (R01512, EC 2.7.2.3). Catalysed by phosphoglycerate kinase: H9L16_02100.

Further reactions
UDP-alpha-D-galactose <=> UDP-glucose. UDP-glucose <=> UDP-alpha-D-galactose (R00291, EC 5.1.3.2). Catalysed by UDP-glucose 4-epimerase: galE (H9L16_06300).
D-Tagatose 6-phosphate <=> D-Tagatose 1,6-bisphosphate. D-Tagatose 6-phosphate + ATP <=> D-Tagatose 1,6-bisphosphate + ADP (R03236, EC 2.7.1.11). Catalysed by ATP-dependent phosphofructokinase / diphosphate-dependent phosphofructokinase: H9L16_02515.
alpha-D-Glucose <=> alpha-D-Glucose 6-phosphate. ATP + alpha-D-Glucose <=> ADP + alpha-D-Glucose 6-phosphate (R01786, EC 2.7.1.2). Catalysed by glucokinase: H9L16_05700, H9L16_09905, glk (H9L16_15435).
Sucrose => D-Glucose + D-Fructose. Sucrose + H2O <=> D-Fructose + D-Glucose (R00801, EC 3.2.1.20). Catalysed by alpha-glucosidase: H9L16_15450, H9L16_15460.
D-Glucose 1-phosphate <=> UDP-glucose. UTP + D-Glucose 1-phosphate <=> Diphosphate + UDP-glucose (R00289, EC 2.7.7.9). Catalysed by UTP--glucose-1-phosphate uridylyltransferase: galU (H9L16_13490).
D-Glucose 1-phosphate <=> alpha-D-Glucose 6-phosphate (R00959, EC 5.4.2.2). Catalysed by phosphomannomutase / phosphoglucomutase: H9L16_03985.

Modules complete in this genome
Galactonate degradation, De Ley-Doudoroff pathway, galactonate => glycerate-3P (M00552)
